One subsystem of AGORA2 Paeniclostridium sordellii JGS445, a genome-scale metabolic model of Paeniclostridium sordellii JGS445, version 2.01: 5 reactions and 5 genes.
Reactions are grouped by the subsystem they have in other AGORA2 strains.

1. Coproporphyrinogen Oxidase (O2 Required), EC 1.3.3.3
   Coproporphyrinogen III + 2 H+ + O2 => 2 CO2 + 2 H2O + Protoporphyrinogen IX  (cytoplasm)
   Genes: Paeniclostridium_sordellii_JGS445__.RAST.CDS.204

2. glutamate-1-semialdehyde aminotransferase, EC 5.4.3.8
   L-Glutamate 1-semialdehyde <=> 5-Amino-4-oxopentanoate  (cytoplasm)
   Genes: Paeniclostridium_sordellii_JGS445__.RAST.CDS.1931

3. Porphobilinogen Synthase, EC 4.2.1.24
   2 5-Amino-4-oxopentanoate => 2 H2O + H+ + Porphobilinogen  (cytoplasm)
   Genes: Paeniclostridium_sordellii_JGS445__.RAST.CDS.1930

4. Hydroxymethylbilane Synthase, EC 2.5.1.61, 4.3.1.8
   H2O + 4 Porphobilinogen => Hydroxymethylbilane + 4 Ammonium  (cytoplasm)
   Genes: Paeniclostridium_sordellii_JGS445__.RAST.CDS.1928

5. Uroporphyrinogen-Iii Synthase, EC 4.2.1.75
   Hydroxymethylbilane => H2O + Uroporphyrinogen III  (cytoplasm)
   Genes: Paeniclostridium_sordellii_JGS445__.RAST.CDS.1929

Subsystem: Heme synthesis